Oxidative phosphorylation in Roseovarius indicus

Class: Energy metabolism. Proteins placed by automatic annotation (unreviewed entries).

Member: cytochrome-c oxidase (EC 7.1.1.9). Genes: XM52_26395 (A0A0T5P1A4), XM52_04740 (A0A0T5PCL1)
  4 Fe(II)-[cytochrome c] + O2 + 8 H(+)(in) = 4 Fe(III)-[cytochrome c] + 2 H2O + 4 H(+)(out) [RHEA:11436]
Other members. Genes: XM52_26410 (A0A0T5P1X4)
